Degradation of flavonoids - Citrobacter enshiensis
KEGG pathway cens00946
Organism: Citrobacter enshiensis (Prokaryotes > Bacteria > Enterobacteria > Citrobacter)
Genes are placed on KEGG's reference pathway by orthology. The organism may not use every step.
Class: Metabolism > Biosynthesis of other secondary metabolites

[Reactions]
- Daidzin => Daidzein. Daidzin + H2O <=> Daidzein + beta-D-Glucose (R13051, EC 3.2.1.21). Catalysed by beta-glucosidase: bglX (P2W74_08045).
- Genistin => Genistein. Genistin + H2O <=> Genistein + beta-D-Glucose (R13052, EC 3.2.1.21). Catalysed by beta-glucosidase: bglX.
- Isoquercitrin => Quercetin. Isoquercitrin + H2O <=> Quercetin + beta-D-Glucose (R13065, EC 3.2.1.21). Catalysed by beta-glucosidase: bglX.
- Naringenin 7-O-beta-D-glucoside => Naringenin. Naringenin 7-O-beta-D-glucoside + H2O <=> Naringenin + beta-D-Glucose (R13081, EC 3.2.1.21). Catalysed by beta-glucosidase: bglX.
